Pathway: Chemical carcinogenesis - receptor activation - Orcinus orca (killer whale)
KEGG pathway oor05207
Organism: Orcinus orca (killer whale) (Eukaryotes > Animals > Mammals > Artiodactyla)
Projected from a reference pathway through KEGG orthologs, so not all of it need apply to this organism.
Class: Human Diseases > Cancer: overview

Carcinogenesis is a multistage process that consists of initiation, promotion, and progression stages. Chemicals or environmental factors may act at any of these stages to induce and/or enhance the carcinogenic process. Based on their mode-of-action, carcinogens can be classified as genotoxic or non-genotoxic. Genotoxic agent begins their action at the deoxyribonucleic acid (DNA) level, causing DNA damage through several mechanisms. Non-genotoxic carcinogens are chemicals that cause the development of tumors through multiple non-genotoxic events and epigenetic alterations without direct interaction with DNA. One non-genotoxic mechanism involves receptor activation. Biological mechanisms involving receptor activation fall into two broad categories: (i) those that involve cell surface receptors and some intracellular receptors that activate signal transduction pathways, resulting in biological responses, including gene transcription, and (ii) those that involve intracellular receptors that translocate into the nucleus and act as transcription factors regulating gene expression. Both classes of receptors can be involved in mechanisms of carcinogenesis.

[Interactions and regulation (reference wiring, genes placed by orthology)]
Nicotine activates CHRNA7, CHRNA4/CHRNB2, CHRNA3/101277114 [CHRNB4] and CHRNA3/CHRNB2.
CHRNA7 activates ARRB1/ARRB2.
ARRB1/ARRB2 activates SRC.
SRC activates RAF1.
RAF1 activates RB1.
RB1 has lost its interaction with E2F1.
E2F1 induces expression of BIRC5, XIAP, CDC6 and CDC25A.
4-(N-Nitrosomethylamino)-1-(3-pyridyl)-1-butanone activates CHRNA7, CHRNA4/CHRNB2, CHRNA3/101277114 [CHRNB4] and CHRNA3/CHRNB2.
N'-Nitrosonornicotine activates CHRNA7, CHRNA4/CHRNB2, CHRNA3/101277114 [CHRNB4] and CHRNA3/CHRNB2.
Calcium cation activates PIK3CA group (PIK3CA, PIK3CD, PIK3CB, PIK3R3, PIK3R1, PIK3R2) and HRAS group (HRAS, KRAS, NRAS, 101271947 [HRAS]).
PIK3CA group activates Phosphatidylinositol-3,4,5-trisphosphate.
Phosphatidylinositol-3,4,5-trisphosphate activates AKT2/AKT3/AKT1.
AKT2/AKT3/AKT1 activates MTOR, NFKB1/RELA and BIRC5.
HRAS group activates RAF1.
RAF1 activates MAP2K1/MAP2K2 by phosphorylation.
MAP2K1/MAP2K2 activates MAPK1/MAPK3 by phosphorylation.
MAPK1/MAPK3 activates FOS, JUN, MYC and BCL2.
STAT3 induces expression of IKBKE and CCND1.
Serotonin indirectly activates PRKCA/PRKCB/PRKCG.
PRKCA/PRKCB/PRKCG activates RAF1.
Bombesin indirectly activates PRKCA/PRKCB/PRKCG.
L-Adrenaline activates ADRB1/ADRB2/ADRB3.
ADRB1/ADRB2/ADRB3 activates 101286834 [GNAS]/101282939 [GNAS] and GNAI2/GNAI3/GNAI1.
GNAI2/GNAI3/GNAI1 activates PIK3CA group.
AKT2/AKT3/AKT1 inhibits BAD by phosphorylation.
101286834 [GNAS]/101282939 [GNAS] activates ADCY1 group (ADCY1, ADCY2, ADCY3, ADCY4, ADCY5, ADCY6, ADCY7, ADCY8, ADCY9).
ADCY1 group activates 3',5'-Cyclic AMP.
3',5'-Cyclic AMP activates PRKACA/PRKACB.
PRKACA/PRKACB activates CREB1 group (CREB1, ATF2, ATF4, CREB3L2, CREB3L4, CREB3, CREB3L1, CREB3L3, CREB5, ATF6B) by phosphorylation.
L-Noradrenaline activates ADRB1/ADRB2/ADRB3.
Nicotine activates ADRB1/ADRB2/ADRB3 and CHRNA9.
CHRNA9 activates PIK3CA group.
PIK3CA group activates RPS6KA1 group (RPS6KA1, RPS6KA3, RPS6KA6, RPS6KA2).
AKT2/AKT3/AKT1 activates ESR1/ESR2 by phosphorylation.
RPS6KA1 group activates ESR1/ESR2.
4-(N-Nitrosomethylamino)-1-(3-pyridyl)-1-butanone activates ADRB1/ADRB2/ADRB3 and CHRNA9.
Bisphenol A activates ESR1/ESR2.
ESR1/ESR2 activates SRC.
SRC activates HRAS group.
MAPK1/MAPK3 activates ESR1/ESR2 by phosphorylation.
Estradiol-17beta activates ESR1/ESR2.
Bisphenol A activates EGFR.
EGFR activates GRB2.
GRB2 activates SOS1/SOS2/105748221 [SOS].
SOS1/SOS2/105748221 [SOS] activates HRAS group.
The complex of VDR/FOS/JUN + ESR1/ESR2 induces expression of CHRNA9 and CCND3.
Arsenite/Sodium arsenite activates EGFR.
EGFR activates PIK3CA group.
AKT2/AKT3/AKT1 indirectly activates MTOR.
MTOR inhibits EIF4EBP1 by phosphorylation.
MTOR activates RPS6KB2/RPS6KB1 by phosphorylation.
Progesterone activates PAQR7/PAQR8/PAQR5, PGR and AR.
PAQR7/PAQR8/PAQR5 activates PIK3CA group.
Medroxyprogesterone acetate activates PAQR7/PAQR8/PAQR5, the complex of PGR + SRC, PGR and AR.
The complex of PGR + SRC activates PIK3CA group and GRB2.
PGR induces expression of CCND1, TNFSF11, STAT5A/STAT5B, BCL6, KLF5, KLF4, WNT1, NOTCH2 and JAG1.
ESR1/ESR2 induces expression of EGF, FGF17 group (FGF17, FGF4, FGF3, FGF9, FGF7, FGF20, FGF8, FGF10, FGF16, FGF5, FGF6, FGF22, FGF18) and DLL3/DLL1/DLL4.
2,3,7,8-Tetrachlorodibenzodioxin activates AHR.
Benzo[a]pyrene activates AHR.
Hexachlorobenzene activates AHR.
3,3',4,4',5-Pentachlorobiphenyl activates AHR.
DDT activates NR1I3.
The complex of AHR + ARNT induces expression of 101287158 [CYP1A1], 101289532 [CYP1B1], EPHX1 group (EPHX1, EPHX2, EPHX3, EPHX4), MGST3 group (MGST3, GSTO1, MGST2, GSTA4, MGST1, 105747731 [GST], 101290313 [GST], 101290060 [GST], 101269237 [GST], 101276413 [GST], 101274170 [GST], 101278682 [GST]) and 101277301 [UGT] group (101277301 [UGT], 101274822 [UGT], 101276329 [UGT], 101276585 [UGT]).
Bis(2-ethylhexyl)phthalate activates PPARA.
Di(2-ethylhexyl) adipate activates PPARA.
Nafenopin activates PPARA.
Clofibrate activates PPARA.
Phenobarbital activates NR1I3.
Gemfibrozil activates PPARA.
Trichloroacetate activates PPARA.
The complex of NR1I3 + RXRA/RXRB/RXRG induces expression of 117200989 [CYP3A] and 101287158 [CYP1A1]/101287407 [CYP1A2].
PPARA binds RXRA/RXRB/RXRG.

[Genes]
CHRNA7 (101280887): neuronal acetylcholine receptor subunit alpha-7 [K04809]
ARRB1 (101280858): beta-arrestin-1 isoform X1 [K04439]
ARRB2 (125962100): beta-arrestin-2 isoform X1 [K04439]
SRC (101275089): proto-oncogene tyrosine-protein kinase Src isoform X3 [K05704; EC 2.7.10.2]
RAF1 (101272984): RAF proto-oncogene serine/threonine-protein kinase isoform X1 [K04366; EC 2.7.11.1]
RB1 (101272870): retinoblastoma-associated protein isoform X2 [K06618]
E2F1 (101275686): transcription factor E2F1 isoform X1 [K17454]
BIRC5 (101284595): baculoviral IAP repeat-containing protein 5 [K08731]
XIAP (101290359): E3 ubiquitin-protein ligase XIAP isoform X1 [K04725; EC 2.3.2.27]
CDC6 (101290416): cell division control protein 6 homolog isoform X2 [K02213]
CDC25A (101282274): M-phase inducer phosphatase 1 isoform X1 [K06645; EC 3.1.3.48]
STAT3 (101281369): signal transducer and activator of transcription 3 isoform X1 [K04692]
IKBKE (101273673): inhibitor of nuclear factor kappa-B kinase subunit epsilon isoform X4 [K07211; EC 2.7.11.10]
CCND1 (101273294): G1/S-specific cyclin-D1 isoform X2 [K04503]
CHRNA4 (101272643): neuronal acetylcholine receptor subunit alpha-4 [K04806]
CHRNB2 (101278948): neuronal acetylcholine receptor subunit beta-2 [K04813]
CHRNA3 (101277358): neuronal acetylcholine receptor subunit alpha-3 [K04805]
101277114: neuronal acetylcholine receptor subunit beta-4 [K04815]
CACNA1C (101272740): voltage-dependent L-type calcium channel subunit alpha-1C isoform X7 [K04850]
CACNA1D (101276749): voltage-dependent L-type calcium channel subunit alpha-1D isoform X1 [K04851]
CACNA1F (101281199): voltage-dependent L-type calcium channel subunit alpha-1F isoform X11 [K04853]
CACNA1S (101275416): voltage-dependent L-type calcium channel subunit alpha-1S isoform X1 [K04857]
CACNA1B (101272416): voltage-dependent N-type calcium channel subunit alpha-1B isoform X1 [K04849]
CACNA1A (101275783): voltage-dependent P/Q-type calcium channel subunit alpha-1A isoform X1 [K04344]
PIK3CA (101278075): phosphatidylinositol 4,5-bisphosphate 3-kinase catalytic subunit alpha isoform [K00922; EC 2.7.1.153]
PIK3CD (101278974): phosphatidylinositol 4,5-bisphosphate 3-kinase catalytic subunit delta isoform isoform X2 [K00922; EC 2.7.1.153]
PIK3CB (101283011): phosphatidylinositol 4,5-bisphosphate 3-kinase catalytic subunit beta isoform isoform X1 [K00922; EC 2.7.1.153]
PIK3R3 (101277568): phosphatidylinositol 3-kinase regulatory subunit gamma isoform X1 [K02649]
PIK3R1 (101285437): phosphatidylinositol 3-kinase regulatory subunit alpha isoform X1 [K02649]
PIK3R2 (101281352): phosphatidylinositol 3-kinase regulatory subunit beta isoform X2 [K02649]
AKT2 (101272095): RAC-beta serine/threonine-protein kinase isoform X1 [K04456; EC 2.7.11.1]
AKT3 (101288103): RAC-gamma serine/threonine-protein kinase isoform X2 [K04456; EC 2.7.11.1]
AKT1 (101273316): RAC-alpha serine/threonine-protein kinase isoform X2 [K04456; EC 2.7.11.1]
MTOR (101284249): serine/threonine-protein kinase mTOR isoform X1 [K07203; EC 2.7.11.1]
NFKB1 (101279857): nuclear factor NF-kappa-B p105 subunit isoform X1 [K02580]
RELA (101270342): transcription factor p65 isoform X1 [K04735]
101271947: GTPase HRas-like isoform X4 [K02833]
HRAS (101286301): GTPase HRas isoform X2 [K02833]
KRAS (101281897): GTPase KRas isoform X2 [K07827]
NRAS (101276138): GTPase NRas [K07828]
MAP2K1 (101286388): dual specificity mitogen-activated protein kinase kinase 1 [K04368; EC 2.7.12.2]
MAP2K2 (101287162): dual specificity mitogen-activated protein kinase kinase 2 isoform X1 [K04369; EC 2.7.12.2]
MAPK1 (101273287): mitogen-activated protein kinase 1 isoform X1 [K04371; EC 2.7.11.24]
MAPK3 (101289394): mitogen-activated protein kinase 3 [K04371; EC 2.7.11.24]
FOS (101286650): protein c-Fos [K04379]
JUN (101288913): transcription factor Jun [K04448]
MYC (101274490): myc proto-oncogene protein [K04377]
BCL2 (101276750): apoptosis regulator Bcl-2 [K02161]
PRKCA (101276350): protein kinase C alpha type [K02677; EC 2.7.11.13]
PRKCB (101277002): protein kinase C beta type isoform X1 [K19662; EC 2.7.11.13]
PRKCG (101276418): protein kinase C gamma type isoform X1 [K19663; EC 2.7.11.13]
VEGFA (101279969): vascular endothelial growth factor A isoform X3 [K05448]
FGF2 (101280803): fibroblast growth factor 2 [K18497]
ADRB1 (101286166): beta-1 adrenergic receptor [K04141]
ADRB2 (101276872): beta-2 adrenergic receptor [K04142]
ADRB3 (101283051): LOW QUALITY PROTEIN: beta-3 adrenergic receptor [K04143]
101286834: guanine nucleotide-binding protein G(s) subunit alpha [K04632]
101282939: guanine nucleotide-binding protein G(s) subunit alpha [K04632]
ADCY1 (101278368): adenylate cyclase type 1 isoform X1 [K08041; EC 4.6.1.1]
ADCY2 (101286207): adenylate cyclase type 2 [K08042; EC 4.6.1.1]
ADCY3 (101283651): adenylate cyclase type 3 isoform X1 [K08043; EC 4.6.1.1]
ADCY4 (101289858): adenylate cyclase type 4 isoform X2 [K08044; EC 4.6.1.1]
ADCY5 (101283178): adenylate cyclase type 5 isoform X2 [K08045; EC 4.6.1.1]
ADCY6 (101273023): adenylate cyclase type 6 isoform X1 [K08046; EC 4.6.1.1]
ADCY7 (101273592): adenylate cyclase type 7 isoform X1 [K08047; EC 4.6.1.1]
ADCY8 (101273171): adenylate cyclase type 8 isoform X1 [K08048; EC 4.6.1.1]
ADCY9 (101281654): adenylate cyclase type 9 [K08049; EC 4.6.1.1]
PRKACA (101272376): cAMP-dependent protein kinase catalytic subunit alpha [K04345; EC 2.7.11.11]
PRKACB (101273911): cAMP-dependent protein kinase catalytic subunit beta isoform X1 [K04345; EC 2.7.11.11]
CREB1 (101287685): cyclic AMP-responsive element-binding protein 1 isoform X2 [K05870]
ATF2 (101276923): cyclic AMP-dependent transcription factor ATF-2 isoform X2 [K04450]
ATF4 (101283438): cyclic AMP-dependent transcription factor ATF-4 [K04374]
CREB3L2 (101283835): cyclic AMP-responsive element-binding protein 3-like protein 2 [K09048]
CREB3L4 (101286338): cyclic AMP-responsive element-binding protein 3-like protein 4 isoform X3 [K09048]
CREB3 (101272184): cyclic AMP-responsive element-binding protein 3 isoform X1 [K09048]
CREB3L1 (101284966): cyclic AMP-responsive element-binding protein 3-like protein 1 [K09048]
CREB3L3 (101287411): cyclic AMP-responsive element-binding protein 3-like protein 3 isoform X2 [K09048]
CREB5 (101289047): cyclic AMP-responsive element-binding protein 5 isoform X4 [K09047]
ATF6B (101273605): LOW QUALITY PROTEIN: cyclic AMP-dependent transcription factor ATF-6 beta [K09049]
GNAI2 (101276500): guanine nucleotide-binding protein G(i) subunit alpha-2 [K04630]
GNAI3 (101277471): guanine nucleotide-binding protein G(i) subunit alpha-3 [K04630]
GNAI1 (101271719): guanine nucleotide-binding protein G(i) subunit alpha-1 [K04630]
BAD (101274967): bcl2-associated agonist of cell death [K02158]
CHRNA9 (101285581): neuronal acetylcholine receptor subunit alpha-9 isoform X2 [K04810]
RPS6KA1 (101276233): ribosomal protein S6 kinase alpha-1 isoform X2 [K04373; EC 2.7.11.1]
RPS6KA3 (101270674): ribosomal protein S6 kinase alpha-3 isoform X2 [K04373; EC 2.7.11.1]
RPS6KA6 (101287577): ribosomal protein S6 kinase alpha-6 isoform X2 [K04373; EC 2.7.11.1]
RPS6KA2 (101273796): ribosomal protein S6 kinase alpha-2 isoform X2 [K04373; EC 2.7.11.1]
ESR1 (101279259): estrogen receptor [K08550]
ESR2 (101274792): estrogen receptor beta isoform X1 [K08551]
VDR (101277927): vitamin D3 receptor isoform X3 [K08539]
CCND3 (101274576): G1/S-specific cyclin-D3 isoform X1 [K10152]
EGFR (101275398): epidermal growth factor receptor isoform X2 [K04361; EC 2.7.10.1]
GRB2 (101271441): growth factor receptor-bound protein 2 [K04364]
SOS1 (101286587): son of sevenless homolog 1 isoform X1 [K03099]
105748221: son of sevenless [K03099]
SOS2 (101284580): son of sevenless homolog 2 isoform X2 [K03099]
EIF4EBP1 (101277165): eukaryotic translation initiation factor 4E-binding protein 1 [K07205]
RPS6KB2 (101286642): ribosomal protein S6 kinase beta-2 isoform X2 [K04688; EC 2.7.11.1]
RPS6KB1 (101283084): ribosomal protein S6 kinase beta-1 isoform X1 [K04688; EC 2.7.11.1]
PAQR7 (101282132): membrane progestin receptor alpha isoform X2 [K25039]
PAQR8 (101273181): membrane progestin receptor beta isoform X6 [K25040]
PAQR5 (101271445): membrane progestin receptor gamma isoform X2 [K25041]
PGR (101273743): progesterone receptor isoform X1 [K08556]
TNFSF11 (101284929): tumor necrosis factor ligand superfamily member 11 [K05473]
STAT5A (101280792): signal transducer and activator of transcription 5A isoform X1 [K11223]
STAT5B (101280265): signal transducer and activator of transcription 5B isoform X1 [K11224]
BCL6 (101286728): B-cell lymphoma 6 protein [K15618]
KLF5 (101274941): Krueppel-like factor 5 [K09206]
KLF4 (101276094): Krueppel-like factor 4 isoform X1 [K17846]
WNT1 (101270541): proto-oncogene Wnt-1 [K03209]
NOTCH2 (101285038): neurogenic locus notch homolog protein 2 isoform X1 [K20994]
JAG1 (101273647): protein jagged-1 isoform X1 [K06052]
AR (101273645): androgen receptor isoform X1 [K08557]
EGF (101283152): pro-epidermal growth factor [K04357]
FGF17 (101287893): fibroblast growth factor 17 [K04358]
FGF4 (101273794): fibroblast growth factor 4 [K04358]
FGF3 (101274052): LOW QUALITY PROTEIN: fibroblast growth factor 3 [K04358]
FGF9 (101284280): fibroblast growth factor 9 [K04358]
FGF7 (101288260): fibroblast growth factor 7 [K04358]
FGF20 (101273136): fibroblast growth factor 20 [K04358]
FGF8 (101287969): fibroblast growth factor 8 isoform X1 [K04358]
FGF10 (101281389): fibroblast growth factor 10 [K04358]
FGF16 (101274700): fibroblast growth factor 16 [K04358]
FGF5 (101281106): fibroblast growth factor 5 [K04358]
FGF6 (101275198): fibroblast growth factor 6 [K04358]
FGF22 (101279631): LOW QUALITY PROTEIN: fibroblast growth factor 22 [K04358]
FGF18 (101276595): fibroblast growth factor 18 [K04358]
DLL3 (101279638): delta-like protein 3 [K06051]
DLL1 (101270732): delta-like protein 1 [K06051]
DLL4 (101275938): delta-like protein 4 [K06051]
PTGES3 (101279225): prostaglandin E synthase 3 isoform X2 [K15730; EC 5.3.99.3]
AIP (101288246): AH receptor-interacting protein isoform X2 [K17767]
AIPL1 (101290282): aryl-hydrocarbon-interacting protein-like 1 isoform X2 [K17767]
AHR (101288192): aryl hydrocarbon receptor [K09093]
HSP90AA1 (101285036): heat shock protein HSP 90-alpha [K04079]
HSP90AB1 (101278395): heat shock protein HSP 90-beta [K04079]
101271249: LOW QUALITY PROTEIN: heat shock protein HSP 90-beta-like [K04079]
HSP90B1 (101289801): endoplasmin [K09487]
KPNA1 (101269574): importin subunit alpha-5 [K23940]
KPNA2 (101286133): importin subunit alpha-1 [K15043]
101272198: LOW QUALITY PROTEIN: importin subunit alpha-1-like [K15043]
KPNA7 (101289632): importin subunit alpha-8 [K15043]
101269916: LOW QUALITY PROTEIN: importin subunit alpha-1-like [K15043]
101285460: LOW QUALITY PROTEIN: importin subunit alpha-1-like [K15043]
KPNA3 (101276345): importin subunit alpha-4 isoform X1 [K23583]
KPNA4 (101280525): importin subunit alpha-3 isoform X2 [K23583]
KPNA5 (101273428): importin subunit alpha-6 [K15042]
KPNA6 (101273514): importin subunit alpha-7 isoform X3 [K15042]
KPNB1 (101274069): importin subunit beta-1 [K14293]
ARNT (101270436): aryl hydrocarbon receptor nuclear translocator isoform X1 [K09097]
101287158: cytochrome P450 1A1 [K07408; EC 1.14.14.1]
101289532: cytochrome P450 1B1 [K07410; EC 1.14.14.1]
EPHX1 (101288139): epoxide hydrolase 1 isoform X4 [K01253; EC 3.3.2.9]
EPHX2 (101282222): bifunctional epoxide hydrolase 2 isoform X1 [K08726; EC 3.3.2.10, 3.1.3.76]
EPHX3 (101277852): epoxide hydrolase 3 [K22368; EC 3.3.2.10]
EPHX4 (101289761): epoxide hydrolase 4 [K22369; EC 3.3.-.-]
105747731: glutathione S-transferase theta-4 [K00799; EC 2.5.1.18]
101290313: LOW QUALITY PROTEIN: glutathione S-transferase theta-1-like [K00799; EC 2.5.1.18]
101290060: glutathione S-transferase theta-2 [K00799; EC 2.5.1.18]
101269237: glutathione S-transferase theta-3-like isoform X2 [K00799; EC 2.5.1.18]
MGST3 (101289923): microsomal glutathione S-transferase 3 [K00799; EC 2.5.1.18]
101276413: glutathione S-transferase omega-2 [K00799; EC 2.5.1.18]
GSTO1 (101276819): glutathione S-transferase omega-1 isoform X3 [K00799; EC 2.5.1.18]
MGST2 (101282613): microsomal glutathione S-transferase 2 [K00799; EC 2.5.1.18]
101274170: glutathione S-transferase A2 isoform X1 [K00799; EC 2.5.1.18]
GSTA4 (101274411): glutathione S-transferase A4 isoform X1 [K00799; EC 2.5.1.18]
101278682: glutathione S-transferase Mu 3 [K00799; EC 2.5.1.18]
MGST1 (101280014): microsomal glutathione S-transferase 1 isoform X1 [K00799; EC 2.5.1.18]
101277301: UDP-glucuronosyltransferase 1A1 isoform X1 [K00699; EC 2.4.1.17]
101274822: UDP-glucuronosyltransferase 2C1 isoform X1 [K00699; EC 2.4.1.17]
101276329: LOW QUALITY PROTEIN: UDP-glucuronosyltransferase 2A2 [K00699; EC 2.4.1.17]
101276585: LOW QUALITY PROTEIN: UDP-glucuronosyltransferase 2B4-like [K00699; EC 2.4.1.17]
NR1I3 (101276904): LOW QUALITY PROTEIN: nuclear receptor subfamily 1 group I member 3 [K08541]
RXRA (101270600): retinoic acid receptor RXR-alpha isoform X4 [K08524]
RXRB (101287304): retinoic acid receptor RXR-beta isoform X4 [K08525]
RXRG (101289285): retinoic acid receptor RXR-gamma isoform X1 [K08526]
117200989: cytochrome P450 3A28-like isoform X1 [K07424; EC 1.14.14.1]
101287407: cytochrome P450 1A2 isoform X1 [K07409; EC 1.14.14.1]
PPARA (101283267): peroxisome proliferator-activated receptor alpha [K07294]

[Compounds on the reference map, across all species]
Calcium cation; Progesterone; L-Noradrenaline; 3',5'-Cyclic AMP; Nicotine; Serotonin; L-Adrenaline; Estradiol-17beta; Bis(2-ethylhexyl)phthalate; DDT; Phosphatidylinositol-3,4,5-trisphosphate; Arsenite; Trichloroethene; Clofibrate; Gemfibrozil; Phenobarbital; Benzo[a]pyrene; 2,3,7,8-Tetrachlorodibenzodioxin; Medroxyprogesterone acetate; Hexachlorobenzene; Trichloroacetate; Nafenopin; Sodium arsenite; Bisphenol A; Di(2-ethylhexyl) adipate; 3,3',4,4',5-Pentachlorobiphenyl; Bombesin; N'-Nitrosonornicotine; 4-(N-Nitrosomethylamino)-1-(3-pyridyl)-1-butanone

[Related pathways]
Metabolism of xenobiotics by cytochrome P450; PPAR signaling pathway; MAPK signaling pathway; cAMP signaling pathway; mTOR signaling pathway; PI3K-Akt signaling pathway; VEGF signaling pathway; Estrogen signaling pathway; Chemical carcinogenesis - DNA adducts; MicroRNAs in cancer; Chemical carcinogenesis - reactive oxygen species
